Organism: Kutzneria viridogrisea DSM 43870. Proteins placed by automatic annotation (unreviewed entries).

Sub-pathway: (S)-malate from isocitrate
Step 2 of 2: malate synthase (EC 2.3.3.9). Genes: KALB_3798 (W5W8E1), KALB_4496 (W5W9Q1)
  glyoxylate + acetyl-CoA + H2O = (S)-malate + CoA + H(+) [RHEA:18181]

Pathway: glyoxylate cycle (carbohydrate metabolism) in Kutzneria viridogrisea DSM 43870.
